8030 (GEMsforTrophicLevels): Aminoacyl-tRNA biosynthesis
Organism: Salmo salar
21 reactions and 43 genes.

1. HMR_5130, EC 6.1.1.1
   ATP + tRNA(tyr) + tyrosine => AMP + L-tyrosyl-tRNA(tyr) + PPi  (cytosol)
   Genes: yars1

2. HMR_5131, EC 6.1.1.7
   alanine + ATP + tRNA(ala) => AMP + L-alanyl-tRNA(ala) + PPi  (cytosol)
   Genes: aars1

3. HMR_5132, EC 6.1.1.19
   arginine + ATP + tRNA(arg) => AMP + L-arginyl-tRNA(arg) + PPi  (cytosol)
   Genes: syrc or LOC106568002

4. HMR_5133, EC 6.1.1.22
   asparagine + ATP + tRNA(asn) => AMP + L-asparaginyl-tRNA(asn) + PPi  (cytosol)
   Genes: ENSSSAG00000010853 or ENSSSAG00000015536 or ENSSSAG00000015560 or ENSSSAG00000028275 or ENSSSAG00000042563 or ENSSSAG00000043851 or ENSSSAG00000044365 or LOC100195197 or ENSSSAG00000068558 or ENSSSAG00000069790

5. HMR_5134, EC 6.1.1.12
   aspartate + ATP + tRNA(asp) => AMP + L-aspartyl-tRNA(asp) + PPi  (cytosol)
   Genes: LOC106581840 or dars1

6. HMR_5135, EC 6.1.1.16
   ATP + cysteine + tRNA(cys) => AMP + L-cysteinyl-tRNA(cys) + PPi  (cytosol)
   Genes: sycc or cars1

7. HMR_5136, EC 6.1.1.18
   ATP + glutamine + tRNA(gln) => AMP + L-glutaminyl-tRNA(gln) + PPi  (cytosol)
   Genes: qars1

8. HMR_5137, EC 6.1.1.17
   ATP + glutamate + tRNA(glu) => AMP + L-glutamyl-tRNA(glu) + PPi  (cytosol)
   Genes: eprs1 or LOC106561878

9. HMR_5138, EC 6.1.1.14
   ATP + glycine + tRNA(gly) => AMP + glycyl-tRNA(gly) + PPi  (cytosol)
   Genes: gars1

10. HMR_5139, EC 6.1.1.21
   ATP + histidine + tRNA(his) => AMP + L-histidyl-tRNA(his) + PPi  (cytosol)
   Genes: ENSSSAG00000039435 or hars

11. HMR_5140, EC 6.1.1.5
   ATP + isoleucine + tRNA(ile) => AMP + L-isoleucyl-tRNA(ile) + PPi  (cytosol)
   Genes: ENSSSAG00000044907 or iars1

12. HMR_5141, EC 6.1.1.4
   ATP + leucine + tRNA(leu) => AMP + L-leucyl-tRNA(leu) + PPi  (cytosol)
   Genes: lars1b

13. HMR_5142, EC 6.1.1.6
   ATP + lysine + tRNA(lys) => AMP + L-lysyl-tRNA(lys) + PPi  (cytosol)
   Genes: kars1 or LOC106587184

14. HMR_5143, EC 6.1.1.10
   ATP + methionine + tRNA(met) => AMP + L-methionyl-tRNA(met) + PPi  (cytosol)
   Genes: mars1

15. HMR_5144, EC 2.1.2.9
   10-formyl-THF + L-methionyl-tRNA(met) => N-formylmethionyl-tRNA + THF  (cytosol)
   Genes: ENSSSAG00000008423 or LOC106562631

16. HMR_5145, EC 6.1.1.20
   ATP + phenylalanine + tRNA(phe) => AMP + L-phenylalanyl-tRNA(phe) + PPi  (cytosol)
   Genes: (LOC106581314 or syfb) and (LOC106601350 or syfa)

17. HMR_5146, EC 6.1.1.15
   ATP + proline + tRNA(pro) => AMP + L-prolyl-tRNA(pro) + PPi  (cytosol)
   Genes: eprs1 or LOC106561878

18. HMR_5147, EC 6.1.1.11
   ATP + serine + tRNA(ser) => AMP + L-seryl-tRNA(ser) + PPi  (cytosol)
   Genes: LOC106567354 or LOC106572754

19. HMR_5148, EC 6.1.1.3
   ATP + threonine + tRNA(thr) => AMP + L-threonyl-tRNA(thr) + PPi  (cytosol)
   Genes: ENSSSAG00000063393

20. HMR_5149, EC 6.1.1.2
   ATP + tRNA(trp) + tryptophan => AMP + L-tryptophanyl-tRNA(trp) + PPi  (cytosol)
   Genes: LOC106612204 or ENSSSAG00000004344

21. HMR_5150, EC 6.1.1.9
   ATP + tRNA(val) + valine => AMP + L-valyl-tRNA(val) + PPi  (cytosol)
   Genes: LOC106605401 or LOC106579727

Genes: yars1, aars1, syrc, LOC106568002, ENSSSAG00000010853, ENSSSAG00000015536, ENSSSAG00000015560, ENSSSAG00000028275, ENSSSAG00000042563, ENSSSAG00000043851, ENSSSAG00000044365, LOC100195197, ENSSSAG00000068558, ENSSSAG00000069790, LOC106581840, dars1, sycc, cars1, qars1, eprs1, LOC106561878, gars1, ENSSSAG00000039435, hars, ENSSSAG00000044907, iars1, lars1b, kars1, LOC106587184, mars1, ENSSSAG00000008423, LOC106562631, LOC106581314, syfb, LOC106601350, syfa, LOC106567354, LOC106572754, ENSSSAG00000063393, LOC106612204, ENSSSAG00000004344, LOC106605401, LOC106579727